Histidine metabolism in Prevotella sp C561
Subsystem of AGORA2 Prevotella sp C561, a genome-scale metabolic model of Prevotella sp C561, version 2.01. It holds 5 reactions and 5 genes.
Reactions are grouped by the subsystem they have in other AGORA2 strains.

- L-histidine -> Ammonium + Urocanate in the cytoplasm. Histidase (EC 4.3.1.3), encoded by HMPREF0666_RS02625. MetaNetX MNXR83116.
- H2O + Urocanate -> 4-Imidazolone-5-propanoate in the cytoplasm. Urocanase (EC 4.2.1.49), encoded by HMPREF0666_RS02630. KEGG R02914; MetaNetX MNXR105150.
- 4-Imidazolone-5-propanoate + H2O -> N-Formimidoyl-L-glutamate + H+ in the cytoplasm. Imidazolonepropionase (EC 3.5.2.7), encoded by HMPREF0666_RS02620. Rhea 23663; KEGG R02288; MetaNetX MNXR100896.
- 2-Oxoglutarate + L-Histidinol phosphate <-> L-glutamate + 3-(Imidazol-4-yl)-2-oxopropyl phosphate in the cytoplasm. Histidinol-phosphate aminotransferase (EC 2.6.1.9), encoded by unknown gene and HMPREF0666_RS02280. MetaNetX MNXR31722.
- H2O + N-Formyl-L-glutamate <-> Formate + L-glutamate in the cytoplasm. Nforglu[c] amidohydrolase (EC 3.5.1.68), encoded by HMPREF0666_RS04580. MetaNetX MNXR31971.

Genes: HMPREF0666_RS02625, HMPREF0666_RS02280, HMPREF0666_RS02620, HMPREF0666_RS04580, HMPREF0666_RS02630